# Cellular respiration > oxidative phosphorylation > cytochrome c > CCM cytochrome c maturation system (system I) > apocytochrome-heme assembly complex

Organism: Oryza alta
Source: MapMan bin assignment (PLAZA 5.0)

Cellular respiration > oxidative phosphorylation > cytochrome c > CCM cytochrome c maturation system (system I) > apocytochrome-heme assembly complex > component CcmFn (1):
- GWHGAZTO043615

Cellular respiration > oxidative phosphorylation > cytochrome c > CCM cytochrome c maturation system (system I) > apocytochrome-heme assembly complex > component CcmH (2):
GWHGAZTO017673, GWHGAZTO069334

Identifier: 2.4.4.2.3
Parent bin: Cellular respiration > oxidative phosphorylation > cytochrome c > CCM cytochrome c maturation system (system I)
Child terms with annotated genes: Cellular respiration > oxidative phosphorylation > cytochrome c > CCM cytochrome c maturation system (system I) > apocytochrome-heme assembly complex > component CcmFn (1); Cellular respiration > oxidative phosphorylation > cytochrome c > CCM cytochrome c maturation system (system I) > apocytochrome-heme assembly complex > component CcmH (2)
